# Predicted complex LRRC8A-LRRC8B-LRRC8C-NPEPPS and others
Organism: Homo sapiens
Complex Portal accession: CPX-21460

Components:
1. NPEPPS (Puromycin-sensitive aminopeptidase, UniProt P55786)
2. LRRC8B (Volume-regulated anion channel subunit LRRC8B, UniProt Q6P9F7)
3. TMEM179B (Transmembrane protein 179B, UniProt Q7Z7N9)
4. LRRC8A (Volume-regulated anion channel subunit LRRC8A, UniProt Q8IWT6)
5. LRRC8C (Volume-regulated anion channel subunit LRRC8C, UniProt Q8TDW0)

hu.MAP: huMAP3_09927.1
Evidence: machine learning method evidence used in automatic assertion (ECO:0008004)